NAD de novo biosynthesis I (from aspartate) in Pylaiella littoralis
Subsystem of 16bestgem Pylaiella littoralis, a genome-scale metabolic model of Pylaiella littoralis. It holds 5 reactions and 7 genes.

- L-aspartate + dioxygen → H+ + 2-iminosuccinate + hydrogen peroxide in the cytosol. L-aspartate oxidase, encoded by P_littoralis_Contig1204_7_1.
- 5-phospho-α-D-ribose 1-diphosphate + quinolinate + 2 H+ → β-nicotinate D-ribonucleotide + diphosphate + CO2 in the cytosol. Nicotinate-nucleotide:pyrophosphate phosphoribosyltransferase, encoded by (P_littoralis_Contig74_129_3) or (P_littoralis_Contig263_1_3).
- β-nicotinate D-ribonucleotide + ATP + H+ → nicotinate adenine dinucleotide + diphosphate in the cytosol. ATP:nicotinamide-nucleotide adenylyltransferase, encoded by (P_littoralis_Contig235_48_1) or (P_littoralis_Contig548_13_1).
- ATP + nicotinate adenine dinucleotide + L-glutamine + H2O → H+ + L-glutamate + AMP + diphosphate + NAD+ in the cytosol. Deamido-NAD+:L-glutamine amido-ligase (AMP-forming), encoded by (P_littoralis_Contig603_12_1) or (P_littoralis_Contig1577_2_1).
- ammonium + ATP + nicotinate adenine dinucleotide → H+ + AMP + diphosphate + NAD+ in the cytosol. NAD+ synthase, encoded by P_littoralis_Contig603_12_1.